A KEGG organism pathway
Organism: Tenacibaculum singaporense (Prokaryotes > Bacteria > Bacteroidota > Tenacibaculum)
Genes are placed on KEGG's reference pathway by orthology. The organism may not use every step.

## Reactions
Palmitoyl-CoA => Hexadecanoic acid. Palmitoyl-CoA + H2O <=> CoA + Hexadecanoic acid (R01274, EC 3.1.2.20). Catalysed by acyl-CoA thioesterase II: D6T69_01420.
Octadecanoyl-[acyl-carrier protein] => Oleoyl-[acyl-carrier protein]. Octadecanoyl-[acyl-carrier protein] + 2 Reduced ferredoxin + Oxygen + 2 H+ <=> Oleoyl-[acyl-carrier protein] + 2 Oxidized ferredoxin + 2 H2O (R03370, EC 1.14.19.2). Catalysed by acyl-[acyl-carrier protein] desaturase: D6T69_01760.

This pathway is Biosynthesis of unsaturated fatty acids - Tenacibaculum singaporense.
KEGG pathway tsig01040
Class: Metabolism > Lipid metabolism
